MapMan bin: Protein modification > glycosylation > N-linked glycosylation > oligosaccharyl transferase (OST) complex
Species: Lactuca sativa
Database: MapMan bin assignment (PLAZA 5.0)
Identifier: 18.1.1.5
Parent bin: Protein modification > glycosylation > N-linked glycosylation
Child terms with annotated genes: Protein modification > glycosylation > N-linked glycosylation > oligosaccharyl transferase (OST) complex > component OST1 (2); Protein modification > glycosylation > N-linked glycosylation > oligosaccharyl transferase (OST) complex > component OST2 (2); Protein modification > glycosylation > N-linked glycosylation > oligosaccharyl transferase (OST) complex > component OST3/6 (6); Protein modification > glycosylation > N-linked glycosylation > oligosaccharyl transferase (OST) complex > component DGL1 (1); Protein modification > glycosylation > N-linked glycosylation > oligosaccharyl transferase (OST) complex > component HAP6 (5); Protein modification > glycosylation > N-linked glycosylation > oligosaccharyl transferase (OST) complex > component STT3 (3)

Protein modification > glycosylation > N-linked glycosylation > oligosaccharyl transferase (OST) complex > component OST1 (2):
Lsat_1_v5_gn_2_112401 Lsat_1_v5_gn_9_41821

Protein modification > glycosylation > N-linked glycosylation > oligosaccharyl transferase (OST) complex > component OST2 (2):
Lsat_1_v5_gn_3_19181, Lsat_1_v5_gn_6_80060

Protein modification > glycosylation > N-linked glycosylation > oligosaccharyl transferase (OST) complex > component OST3/6 (6):
- Lsat_1_v5_gn_1_121441
- Lsat_1_v5_gn_3_29240
- Lsat_1_v5_gn_4_58721
- Lsat_1_v5_gn_4_80500
- Lsat_1_v5_gn_7_27941
- Lsat_1_v5_gn_7_47961

Protein modification > glycosylation > N-linked glycosylation > oligosaccharyl transferase (OST) complex > component DGL1 (1):
- Lsat_1_v5_gn_4_144441

Protein modification > glycosylation > N-linked glycosylation > oligosaccharyl transferase (OST) complex > component HAP6 (5):
- Lsat_1_v5_gn_3_107020
- Lsat_1_v5_gn_4_881
- Lsat_1_v5_gn_5_182920
- Lsat_1_v5_gn_8_92540
- Lsat_1_v5_gn_9_27880

Protein modification > glycosylation > N-linked glycosylation > oligosaccharyl transferase (OST) complex > component STT3 (3):
- Lsat_1_v5_gn_8_96701
- Lsat_1_v5_gn_5_143841
- Lsat_1_v5_gn_2_12320
